L-lysine biosynthesis via DAP pathway in Flavobacterium aquicola

Class: Amino-acid biosynthesis. Proteins placed by automatic annotation (unreviewed entries).

Sub-pathway: (S)-tetrahydrodipicolinate from L-aspartate
Step 1 of 4: aspartate kinase (EC 2.7.2.4). Genes: C8P67_10321 (A0A3E0EQL2)
  L-aspartate + ATP = 4-phospho-L-aspartate + ADP [RHEA:23776]
Step 1 of 4: aspartate kinase (EC 2.7.2.4); homoserine dehydrogenase (EC 1.1.1.3). Genes: C8P67_110101 (A0A3E0EDB9)
  L-aspartate + ATP = 4-phospho-L-aspartate + ADP [RHEA:23776]
  L-homoserine + NAD(+) = L-aspartate 4-semialdehyde + NADH + H(+) [RHEA:15757]
  L-homoserine + NADP(+) = L-aspartate 4-semialdehyde + NADPH + H(+) [RHEA:15761]
Step 1 of 4: aspartate kinase (EC 2.7.2.4); homoserine dehydrogenase (EC 1.1.1.3). Genes: C8P67_104273 (A0A3E0EN17)
  L-aspartate + ATP = 4-phospho-L-aspartate + ADP [RHEA:23776]
  L-homoserine + NADP(+) = L-aspartate 4-semialdehyde + NADPH + H(+) [RHEA:15761]
  L-homoserine + NAD(+) = L-aspartate 4-semialdehyde + NADH + H(+) [RHEA:15757]
Step 2 of 4: aspartate-semialdehyde dehydrogenase (EC 1.2.1.11). Genes: asd (C8P67_114140, A0A3E0E418)
  L-aspartate 4-semialdehyde + phosphate + NADP(+) = 4-phospho-L-aspartate + NADPH + H(+) [RHEA:24284]
Step 3 of 4: 4-hydroxy-tetrahydrodipicolinate synthase (EC 4.3.3.7). Genes: dapA (C8P67_104325, A0A3E0EN70)
  L-aspartate 4-semialdehyde + pyruvate = (2S,4S)-4-hydroxy-2,3,4,5-tetrahydrodipicolinate + H2O + H(+) [RHEA:34171]
Step 4 of 4: 4-hydroxy-tetrahydrodipicolinate reductase (EC 1.17.1.8). Genes: dapB (C8P67_11210, A0A3E0EAS5)
  (S)-2,3,4,5-tetrahydrodipicolinate + NAD(+) + H2O = (2S,4S)-4-hydroxy-2,3,4,5-tetrahydrodipicolinate + NADH + H(+) [RHEA:35323]
  (S)-2,3,4,5-tetrahydrodipicolinate + NADP(+) + H2O = (2S,4S)-4-hydroxy-2,3,4,5-tetrahydrodipicolinate + NADPH + H(+) [RHEA:35331]

Sub-pathway: DL-2,6-diaminopimelate from LL-2,6-diaminopimelate
Step 1 of 1: diaminopimelate epimerase (EC 5.1.1.7). Genes: dapF (C8P67_106127, A0A3E0EJW6)
  (2S,6S)-2,6-diaminopimelate = meso-2,6-diaminopimelate [RHEA:15393]

Sub-pathway: L-lysine from DL-2,6-diaminopimelate
Step 1 of 1: diaminopimelate decarboxylase (EC 4.1.1.20). Genes: lysA (C8P67_101467, A0A3E0EV22)
  meso-2,6-diaminopimelate + H(+) = L-lysine + CO2 [RHEA:15101]
